# Protein modification > phosphorylation > AGC protein kinase superfamily > protein kinase (PDK)

Organism: Olea europaea
Source: MapMan bin assignment (PLAZA 5.0)

Genes assigned to this bin (1):
- Oeu047513.2

Identifier: 18.4.6.2
Parent bin: Protein modification > phosphorylation > AGC protein kinase superfamily
